Guanine degradation in Tribonema minus

Class: Purine metabolism. Proteins placed by automatic annotation (unreviewed entries).

Other members. Genes: JKP88DRAFT_349901 (A0A836CCZ0)
